Pathway: Homologous recombination - Taylorella equigenitalis 14/56
KEGG pathway teg03440
Organism: Taylorella equigenitalis 14/56 (Prokaryotes > Bacteria > Betaproteobacteria > Taylorella)
Derived from the reference map by orthology, which does not show that the pathway is active here.
Class: Genetic Information Processing > Replication and repair

Genes
- recJ (KUK_0517): single-stranded-DNA-specific exonuclease [K07462; EC 3.1.-.-]
- ssb7 (KUK_0792): single-stranded DNA-binding protein [K03111]
- ssb2 (KUK_0793): single-stranded DNA-binding protein [K03111]
- recO (KUK_0046): DNA repair protein [K03584]
- recR (KUK_1372): recombination protein RecR [K06187]
- recA (KUK_0691): RecA protein (recombinase A) [K03553]
- polA (KUK_0218): DNA polymerase I [K02335; EC 2.7.7.7]
- ruvA (KUK_1333): Holliday junction ATP-dependent DNA helicase RuvA [K03550]
- ruvB (KUK_1330): Holliday junction ATP-dependent DNA helicase RuvB [K03551; EC 5.6.2.4]
- ruvC (KUK_1334): crossover junction endodeoxyribonuclease RuvC [K01159; EC 3.1.21.10]
- recG (KUK_0246): ATP-dependent DNA helicase [K03655; EC 5.6.2.4]
- dnaE2 (KUK_0992): DNA polymerase III, alpha subunit [K02337; EC 2.7.7.7]
- KUK_0872: DNA polymerase III beta subunit [K02338; EC 2.7.7.7]
- holA (KUK_0453): =putative DNA polymerase III, delta subunit [K02340; EC 2.7.7.7]
- holB (KUK_0659): DNA polymerase III, delta' subunit [K02341; EC 2.7.7.7]
- KUK_0962: DNA polymerase III, epsilon subunit [K02342; EC 2.7.7.7]
- dnaQ (KUK_0963): DNA polymerase III, epsilon subunit [K02342; EC 2.7.7.7]
- holC (KUK_0044): DNA polymerase III chi subunit [K02339; EC 2.7.7.7]
- KUK_1443: Primosomal protein [K04066; EC 5.6.2.4]
- priB (KUK_0232): putative primosomal replication protein [K02686]
